External stimuli response > salinity > gibberellin-abscisic acid signalling pathways crosstalk > transcription factor (DELLA)
Salvia bowleyana, MapMan bin assignment (PLAZA 5.0)

Identifier: 26.6.2.1
Parent bin: External stimuli response > salinity > gibberellin-abscisic acid signalling pathways crosstalk

Genes assigned to this bin (4):
- SalBow2G0759
- SalBow3G3233
- SalBow8G1576
- SalBow5G0217
